A KEGG organism pathway
Organism: Luteibacter aegosomatissinici (Prokaryotes > Bacteria > other Gammaproteobacteria > Luteibacter)
Derived from the reference map by orthology, which does not show that the pathway is active here.
Only part of this genome's gene assignments is listed here.

Reaction sequence 1 (genes listed for only part of it)
1) Chorismate <=> 4-Hydroxybenzoate. 4-Hydroxybenzoate + Pyruvate <=> Chorismate (R01302, EC 4.1.3.40). Catalysed by chorismate lyase / 3-hydroxybenzoate synthase: L2Y97_01455.
2) 4-Hydroxybenzoate + all-trans-Polyprenyl diphosphate => 4-Hydroxy-3-polyprenylbenzoate. all-trans-Polyprenyl diphosphate + 4-Hydroxybenzoate <=> 4-Hydroxy-3-polyprenylbenzoate + Diphosphate (R05000, EC 2.5.1.39). Catalysed by 4-hydroxybenzoate polyprenyltransferase: ubiA (L2Y97_20860).
3) 4-Hydroxy-3-polyprenylbenzoate => 2-Polyprenylphenol. Reaction R04985.
4) 2-Polyprenylphenol => 2-Polyprenyl-6-hydroxyphenol. Reaction R08768.
5) 2-Polyprenyl-6-hydroxyphenol => 2-Polyprenyl-6-methoxyphenol. 2-Polyprenyl-6-hydroxyphenol + S-Adenosyl-L-methionine <=> 2-Polyprenyl-6-methoxyphenol + S-Adenosyl-L-homocysteine (R08769, EC 2.1.1.222). Catalysed by 2-polyprenyl-6-hydroxyphenyl methylase / 3-demethylubiquinone-9 3-methyltransferase: ubiG (L2Y97_15525).
6) 2-Polyprenyl-6-methoxyphenol => 2-Methoxy-6-all-trans-polyprenyl-1,4-benzoquinol. 2-Polyprenyl-6-methoxyphenol + Oxygen <=> 2-Methoxy-6-all-trans-polyprenyl-1,4-benzoquinol + H2O (R12658, EC 1.14.13.-). Catalysed by 2-octaprenyl-6-methoxyphenol hydroxylase: ubiH (L2Y97_18410).
7) 2-Methoxy-6-all-trans-polyprenyl-1,4-benzoquinol => 5-Methoxy-2-methyl-3-(all-trans-polyprenyl)benzene-1,4-diol. S-Adenosyl-L-methionine + 2-Methoxy-6-all-trans-polyprenyl-1,4-benzoquinol <=> S-Adenosyl-L-homocysteine + 5-Methoxy-2-methyl-3-(all-trans-polyprenyl)benzene-1,4-diol (R09737, EC 2.1.1.201). Catalysed by demethylmenaquinone methyltransferase / 2-methoxy-6-polyprenyl-1,4-benzoquinol methylase: ubiE (L2Y97_01750).
8) 5-Methoxy-2-methyl-3-(all-trans-polyprenyl)benzene-1,4-diol => 3-Demethylubiquinol. 5-Methoxy-2-methyl-3-(all-trans-polyprenyl)benzene-1,4-diol + Reduced acceptor + Oxygen <=> 3-Demethylubiquinol + Acceptor + H2O (R12067, EC 1.14.99.60). Catalysed by 3-demethoxyubiquinol 3-hydroxylase: coq7 (L2Y97_02425).
9) 3-Demethylubiquinol => Ubiquinol. S-Adenosyl-L-methionine + 3-Demethylubiquinol <=> S-Adenosyl-L-homocysteine + Ubiquinol (R12657, EC 2.1.1.64). Catalysed by 2-polyprenyl-6-hydroxyphenyl methylase / 3-demethylubiquinone-9 3-methyltransferase: ubiG.

Further reactions
* 1,4-Dihydroxy-2-naphthoyl-CoA => 1,4-Dihydroxy-2-naphthoate. 1,4-Dihydroxy-2-naphthoyl-CoA + H2O <=> 1,4-Dihydroxy-2-naphthoate + CoA (R07262, EC 3.1.2.28). Catalysed by 1,4-dihydroxy-2-naphthoyl-CoA hydrolase: L2Y97_02575.
* Demethylmenaquinol => Menaquinol. Demethylmenaquinol + S-Adenosyl-L-methionine <=> Menaquinol + S-Adenosyl-L-homocysteine (R09736, EC 2.1.1.163). Catalysed by demethylmenaquinone methyltransferase / 2-methoxy-6-polyprenyl-1,4-benzoquinol methylase: ubiE.
* Links 2-Polyprenyl-3-methyl-6-methoxy-1,4-benzoquinone and 2-Polyprenyl-3-methyl-5-hydroxy-6-methoxy-1,4-benzoquinone. 2-Polyprenyl-3-methyl-6-methoxy-1,4-benzoquinone + Reduced acceptor + Oxygen <=> 2-Polyprenyl-3-methyl-5-hydroxy-6-methoxy-1,4-benzoquinone + Acceptor + H2O (R08775, EC 1.14.13.-). Catalysed by 3-demethoxyubiquinol 3-hydroxylase: coq7.
* 3-(4-Hydroxyphenyl)pyruvate => Homogentisate. 3-(4-Hydroxyphenyl)pyruvate + Oxygen <=> Homogentisate + CO2 (R02521, EC 1.13.11.27). Catalysed by 4-hydroxyphenylpyruvate dioxygenase: hppD (L2Y97_04150).
* 2-Polyprenyl-6-methoxyphenol + Oxygen <=> 2-Polyprenyl-6-methoxy-1,4-benzoquinone + H2O (R08773, EC 1.14.13.-). Catalysed by 2-octaprenyl-6-methoxyphenol hydroxylase: ubiH.
* 2-Polyprenyl-6-methoxy-1,4-benzoquinone + S-Adenosyl-L-methionine <=> 2-Polyprenyl-3-methyl-6-methoxy-1,4-benzoquinone + S-Adenosyl-L-homocysteine (R08774). Catalysed by demethylmenaquinone methyltransferase / 2-methoxy-6-polyprenyl-1,4-benzoquinol methylase: ubiE.

The pathway described above: Ubiquinone and other terpenoid-quinone biosynthesis - Luteibacter aegosomatissinici
KEGG pathway laeo00130
Class: Metabolism > Metabolism of cofactors and vitamins
